# RNA biosynthesis > RNA polymerase II-dependent transcription > transcription initiation > TFIIh basal transcription factor complex > core module > component SSL2/XPB

Organism: Vanilla planifolia
Source: MapMan bin assignment (PLAZA 5.0)

Genes assigned to this bin (2):
- HPP92_021979
- HPP92_022012

Identifier: 15.3.3.5.1.3
Parent bin: RNA biosynthesis > RNA polymerase II-dependent transcription > transcription initiation > TFIIh basal transcription factor complex > core module
